Vesicle trafficking > post-Golgi trafficking > coat protein recruiting > ARF-GTPase activation > class II ARF-GAP protein
Zoysia japonica ssp. nagirizaki, MapMan bin assignment (PLAZA 5.0)

Identifier: 22.3.2.3.2
Parent bin: Vesicle trafficking > post-Golgi trafficking > coat protein recruiting > ARF-GTPase activation

Genes assigned to this bin (6):
- Zjn_sc01057.1.g00010.1.am.mkhc
- Zjn_sc00013.1.g10350.1.sm.mkhc
- Zjn_sc00001.1.g06690.1.sm.mkhc
- Zjn_sc00059.1.g01270.1.sm.mkhc
- Zjn_sc00014.1.g10270.1.sm.mkhc
- Zjn_sc00064.1.g00220.1.sm.mkhc
